Organism: Gloeomargarita lithophora Alchichica-D10. Proteins placed by automatic annotation (unreviewed entries).

Member: N-acetylmuramic acid 6-phosphate etherase (EC 4.2.1.126). Genes: murQ (GlitD10_2725, A0A1J0AGJ5)
  N-acetyl-D-muramate 6-phosphate + H2O = N-acetyl-D-glucosamine 6-phosphate + (R)-lactate [RHEA:26410]

Pathway: N-acetylmuramate degradation (amino-sugar metabolism) in Gloeomargarita lithophora Alchichica-D10.
